Methylglyoxal degradation in Serilophus lunatus

Class: Secondary metabolite metabolism. Proteins placed by automatic annotation (unreviewed entries).

Sub-pathway: (R)-lactate from methylglyoxal
Step 1 of 2: lactoylglutathione lyase (EC 4.4.1.5). Genes: Glo1 (SERLUN_R08355, A0A7L1D025)
  (R)-S-lactoylglutathione = methylglyoxal + glutathione [RHEA:19069]
